Pathway: Pantothenate and CoA biosynthesis - Silicimonas algicola
KEGG pathway salo00770
Organism: Silicimonas algicola (Prokaryotes > Bacteria > Alphaproteobacteria > Silicimonas)
The steps and any description are KEGG's general ones. This genome's genes are matched to them by orthology.
Class: Metabolism > Metabolism of cofactors and vitamins

[Coenzyme A biosynthesis, pantothenate => CoA (module M00120, complete in this genome)]
1) Pantothenate => D-4'-Phosphopantothenate. ATP + Pantothenate <=> ADP + D-4'-Phosphopantothenate (R03018, EC 2.7.1.33). Catalysed by type III pantothenate kinase: EF888_13405.
2) D-4'-Phosphopantothenate => (R)-4'-Phosphopantothenoyl-L-cysteine. CTP + D-4'-Phosphopantothenate + L-Cysteine <=> CMP + Diphosphate + (R)-4'-Phosphopantothenoyl-L-cysteine (R04231, EC 6.3.2.5). Catalysed by phosphopantothenoylcysteine decarboxylase / phosphopantothenate---cysteine ligase: coaBC (EF888_03155).
3) (R)-4'-Phosphopantothenoyl-L-cysteine => Pantetheine 4'-phosphate. (R)-4'-Phosphopantothenoyl-L-cysteine <=> Pantetheine 4'-phosphate + CO2 (R03269, EC 4.1.1.36). Catalysed by phosphopantothenoylcysteine decarboxylase / phosphopantothenate---cysteine ligase: coaBC.
4) Pantetheine 4'-phosphate <=> Dephospho-CoA. ATP + Pantetheine 4'-phosphate <=> Diphosphate + Dephospho-CoA (R03035, EC 2.7.7.3). Catalysed by pantetheine-phosphate adenylyltransferase: EF888_03520.
5) Dephospho-CoA => CoA. ATP + Dephospho-CoA <=> ADP + CoA (R00130, EC 2.7.1.24). Catalysed by dephospho-CoA kinase: coaE (EF888_21260).

[Pyrimidine degradation, uracil => beta-alanine, thymine => 3-aminoisobutanoate (module M00046, complete in this genome)]
1) Uracil <=> 5,6-Dihydrouracil. 5,6-Dihydrouracil + NAD+ <=> Uracil + NADH + H+ (R00977, EC 1.3.1.1). Catalysed by dihydropyrimidine dehydrogenase (NAD+) subunit PreT: EF888_09825; dihydropyrimidine dehydrogenase (NAD+) subunit PreA: preA (EF888_09830).
2) 5,6-Dihydrouracil => 3-Ureidopropionate. 5,6-Dihydrouracil + H2O <=> 3-Ureidopropionate (R02269, EC 3.5.2.2). Catalysed by dihydropyrimidinase: hydA (EF888_09870).
3) 3-Ureidopropionate => beta-Alanine. 3-Ureidopropionate + H2O <=> beta-Alanine + CO2 + Ammonia (R00905, EC 3.5.1.6). Catalysed by beta-ureidopropionase / N-carbamoyl-L-amino-acid hydrolase: EF888_09850.
4) New starting compound: Thymine => (R)-5,6-Dihydrothymine. (R)-5,6-Dihydrothymine + NAD+ <=> Thymine + NADH + H+ (R11026, EC 1.3.1.1). Catalysed by dihydropyrimidine dehydrogenase (NAD+) subunit PreT: EF888_09825; dihydropyrimidine dehydrogenase (NAD+) subunit PreA: preA.
5) (R)-5,6-Dihydrothymine => (R)-3-Ureidoisobutyrate. (R)-5,6-Dihydrothymine + H2O <=> (R)-3-Ureidoisobutyrate (R03055, EC 3.5.2.2). Catalysed by dihydropyrimidinase: hydA.
6) (R)-3-Ureidoisobutyrate => (R)-3-Amino-2-methylpropanoate. (R)-3-Ureidoisobutyrate + H2O <=> (R)-3-Amino-2-methylpropanoate + CO2 + Ammonia (R04666, EC 3.5.1.6). Catalysed by beta-ureidopropionase / N-carbamoyl-L-amino-acid hydrolase: EF888_09850.

[Pantothenate biosynthesis, valine/L-aspartate => pantothenate (module M00119, partly present)]
1) L-Valine <=> 3-Methyl-2-oxobutanoic acid. L-Valine + 2-Oxoglutarate <=> 3-Methyl-2-oxobutanoic acid + L-Glutamate (R01214, EC 2.6.1.42). Catalysed by branched-chain amino acid aminotransferase: EF888_00605, EF888_18350, EF888_21175.
2) 3-Methyl-2-oxobutanoic acid => 2-Dehydropantoate. 5,10-Methylenetetrahydrofolate + 3-Methyl-2-oxobutanoic acid + H2O <=> Tetrahydrofolate + 2-Dehydropantoate (R01226, EC 2.1.2.11). Catalysed by 3-methyl-2-oxobutanoate hydroxymethyltransferase: panB (EF888_02545).
3) 2-Dehydropantoate <=> (R)-Pantoate. (R)-Pantoate + NADP+ <=> 2-Dehydropantoate + NADPH + H+ (R02472, EC 1.1.1.169). Catalysed by 2-dehydropantoate 2-reductase: EF888_08805, EF888_16650.
4) New starting compound: L-Aspartate => beta-Alanine. Reaction R00489. No gene is listed for this step.
5) (R)-Pantoate + beta-Alanine => Pantothenate. ATP + (R)-Pantoate + beta-Alanine <=> AMP + Diphosphate + Pantothenate (R02473, EC 6.3.2.1). Catalysed by pantoate--beta-alanine ligase: EF888_02540.

[Further reactions]
- 3-Aminopropanal => beta-Alanine. 3-Aminopropanal + NAD+ + H2O <=> beta-Alanine + NADH + H+ (R00904, EC 1.2.1.3). Catalysed by aldehyde dehydrogenase (NAD+): EF888_00075, EF888_13000.
- Pantetheine 4'-phosphate <=> Dephospho-CoA. Dephospho-CoA + H2O <=> Pantetheine 4'-phosphate + AMP (R03036, EC 3.6.1.9). Catalysed by nucleoside triphosphate diphosphatase: EF888_11535.
- CoA + Apo-[acyl-carrier protein] => Acyl-carrier protein + Adenosine 3',5'-bisphosphate. CoA + Apo-[acyl-carrier protein] <=> Adenosine 3',5'-bisphosphate + Acyl-carrier protein (R01625, EC 2.7.8.7). Catalysed by holo-[acyl-carrier protein] synthase: EF888_05200.
- Pyruvate => (S)-2-Acetolactate. (S)-2-Acetolactate + CO2 <=> 2 Pyruvate (R00226, EC 2.2.1.6). Catalysed by acetolactate synthase I/II/III large subunit: EF888_00320, EF888_09180, EF888_12520, EF888_14015, EF888_14595, EF888_14645, EF888_14775; acetolactate synthase I/III small subunit: ilvN (EF888_12530).
- (S)-2-Acetolactate => (R)-2,3-Dihydroxy-3-methylbutanoate. (R)-2,3-Dihydroxy-3-methylbutanoate + NADP+ <=> (S)-2-Acetolactate + NADPH + H+ (R04439, EC 1.1.1.86). Catalysed by ketol-acid reductoisomerase: ilvC (EF888_09560).
- (R)-2,3-Dihydroxy-3-methylbutanoate => 3-Methyl-2-oxobutanoic acid. (R)-2,3-Dihydroxy-3-methylbutanoate <=> 3-Methyl-2-oxobutanoic acid + H2O (R04441, EC 4.2.1.9). Catalysed by dihydroxy-acid dehydratase: ilvD (EF888_17405).
- Pantetheine => Pantetheine 4'-phosphate. ATP + Pantetheine <=> ADP + Pantetheine 4'-phosphate (R02971, EC 2.7.1.33). Catalysed by type III pantothenate kinase: EF888_13405.
- N-((R)-Pantothenoyl)-L-cysteine => (R)-4'-Phosphopantothenoyl-L-cysteine. ATP + N-((R)-Pantothenoyl)-L-cysteine <=> ADP + (R)-4'-Phosphopantothenoyl-L-cysteine (R04391, EC 2.7.1.33). Catalysed by type III pantothenate kinase: EF888_13405.

[Modules complete in this genome]
- Valine/isoleucine biosynthesis, pyruvate => valine / 2-oxobutanoate => isoleucine (M00019)
- Pyrimidine degradation, uracil => beta-alanine, thymine => 3-aminoisobutanoate (M00046)
- Coenzyme A biosynthesis, pantothenate => CoA (M00120)
